Glycolysis in Capnocytophaga granulosa

Class: Carbohydrate degradation. Proteins placed by automatic annotation (unreviewed entries).

Sub-pathway: D-glyceraldehyde 3-phosphate and glycerone phosphate from D-glucose
Step 2 of 4: glucose-6-phosphate isomerase (EC 5.3.1.9). Genes: pgi (SAMN05444420_1054, A0A1H2X6L5)
  alpha-D-glucose 6-phosphate = beta-D-fructose 6-phosphate [RHEA:11816]
Step 3 of 4: 6-phosphofructokinase (EC 2.7.1.11). Genes: pfkA (SAMN05444420_101352, A0A1H2R5G9)
  beta-D-fructose 6-phosphate + ATP = beta-D-fructose 1,6-bisphosphate + ADP + H(+) [RHEA:16109]
Step 4 of 4: fructose-bisphosphate aldolase (EC 4.1.2.13). Genes: fda (SAMN05444420_102469, A0A1H2UAL2), SAMN05444420_10933 (A0A1H2Z7W7)
  beta-D-fructose 1,6-bisphosphate = D-glyceraldehyde 3-phosphate + dihydroxyacetone phosphate [RHEA:14729]

Sub-pathway: D-glyceraldehyde 3-phosphate from glycerone phosphate
Step 1 of 1: triose-phosphate isomerase (EC 5.3.1.1). Genes: tpiA (SAMN05444420_10315, A0A1H2V046)
  D-glyceraldehyde 3-phosphate = dihydroxyacetone phosphate [RHEA:18585]

Sub-pathway: pyruvate from D-glyceraldehyde 3-phosphate
Step 2 of 5: phosphoglycerate kinase (EC 2.7.2.3). Genes: pgk (SAMN05444420_101478, A0A1H2RHS5)
  (2R)-3-phosphoglycerate + ATP = (2R)-3-phospho-glyceroyl phosphate + ADP [RHEA:14801]
Step 3 of 5: phosphoglycerate mutase (2,3-diphosphoglycerate-dependent) (EC 5.4.2.11); phosphoglycerate mutase (2,3-diphosphoglycerate-independent) (EC 5.4.2.12). Genes: gpmA (SAMN05444420_102298, A0A1H2TS00)
  (2R)-2-phosphoglycerate = (2R)-3-phosphoglycerate [RHEA:15901]
Step 4 of 5: phosphopyruvate hydratase (EC 4.2.1.11). Genes: eno (SAMN05444420_10815, A0A1H2YUU4)
  (2R)-2-phosphoglycerate = phosphoenolpyruvate + H2O [RHEA:10164]
Step 5 of 5: pyruvate kinase (EC 2.7.1.40). Genes: SAMN05444420_106116 (A0A1H2Y5P2)
  pyruvate + ATP = phosphoenolpyruvate + ADP + H(+) [RHEA:18157]
